Propanoate metabolism - Cycloclasticus sp. P1
KEGG pathway cyq00640
Organism: Cycloclasticus sp. P1 (Prokaryotes > Bacteria > other Gammaproteobacteria > Cycloclasticus)
Projected from a reference pathway through KEGG orthologs, so not all of it need apply to this organism.
Class: Metabolism > Carbohydrate metabolism

## Methylcitrate cycle (module M00982, complete in this genome)
Step 1: Oxaloacetate + Propanoyl-CoA <=> 2-Methylcitrate. 2-Methylcitrate + CoA <=> Propanoyl-CoA + Oxaloacetate + H2O (R00931, EC 2.3.3.5). Catalysed by 2-methylcitrate synthase: Q91_0262.
Step 2: 2-Methylcitrate => 2-Methyl-trans-aconitate. 2-Methylcitrate <=> 2-Methyl-trans-aconitate + H2O (R11263, EC 4.2.1.117). Catalysed by 2-methylcitrate dehydratase (2-methyl-trans-aconitate forming): Q91_0261.
Step 3: 2-Methyl-trans-aconitate <=> (Z)-But-2-ene-1,2,3-tricarboxylate (R11264, EC 5.3.3.-). Catalysed by 2-methylaconitate isomerase: prpF (Q91_0260).
Step 4: (Z)-But-2-ene-1,2,3-tricarboxylate <=> (2S,3R)-3-Hydroxybutane-1,2,3-tricarboxylate. (2S,3R)-3-Hydroxybutane-1,2,3-tricarboxylate <=> (Z)-But-2-ene-1,2,3-tricarboxylate + H2O (R04425, EC 4.2.1.99). Catalysed by aconitate hydratase 2 / 2-methylisocitrate dehydratase: Q91_1092.
Step 5: (2S,3R)-3-Hydroxybutane-1,2,3-tricarboxylate <=> Succinate. (2S,3R)-3-Hydroxybutane-1,2,3-tricarboxylate <=> Pyruvate + Succinate (R00409, EC 4.1.3.30). Catalysed by methylisocitrate lyase: prpB (Q91_0263).
Step 6: Succinate => Fumarate. Quinone + Succinate <=> Hydroquinone + Fumarate (R02164, EC 1.3.5.1). Catalysed by succinate dehydrogenase flavoprotein subunit: Q91_0872, sdhA (Q91_1064); succinate dehydrogenase iron-sulfur subunit: sdhB (Q91_1065); succinate dehydrogenase cytochrome b subunit: Q91_1062; succinate dehydrogenase membrane anchor subunit: Q91_1063.
Step 7: Fumarate => (S)-Malate. (S)-Malate <=> Fumarate + H2O (R01082, EC 4.2.1.2). Catalysed by fumarate hydratase, class I: Q91_1428.
Step 8: (S)-Malate => Oxaloacetate. (S)-Malate + NAD+ <=> Oxaloacetate + NADH + H+ (R00342, EC 1.1.1.37). Catalysed by malate dehydrogenase: mdh (Q91_1444).

## Further reactions
Propanoyl-CoA <=> Propionyladenylate. Propionyladenylate + CoA <=> AMP + Propanoyl-CoA (R00926, EC 6.2.1.1, 6.2.1.17). Catalysed by acetyl-CoA synthetase: Q91_0559; propionyl-CoA synthetase: Q91_0264.
Propionyladenylate <=> Propanoate. ATP + Propanoate <=> Diphosphate + Propionyladenylate (R01354, EC 6.2.1.1, 6.2.1.17). Catalysed by acetyl-CoA synthetase: Q91_0559; propionyl-CoA synthetase: Q91_0264.
Propanoate <=> Propanoyl-CoA. ATP + Propanoate + CoA <=> ADP + Orthophosphate + Propanoyl-CoA (R00920, EC 6.2.1.13). Catalysed by acetate---CoA ligase (ADP-forming): Q91_1225.
Enzyme N6-(dihydrolipoyl)lysine => Enzyme N6-(lipoyl)lysine. Enzyme N6-(dihydrolipoyl)lysine + NAD+ <=> Enzyme N6-(lipoyl)lysine + NADH + H+ (R07618, EC 1.8.1.4). Catalysed by dihydrolipoyl dehydrogenase: lpdA2 (Q91_1421), Q91_1906.
Acetyl-CoA => Malonyl-CoA. ATP + Acetyl-CoA + HCO3- <=> ADP + Orthophosphate + Malonyl-CoA (R00742, EC 6.4.1.2). Catalysed by acetyl-CoA carboxylase, biotin carboxylase subunit: Q91_1854; acetyl-CoA carboxylase carboxyl transferase subunit alpha: Q91_1026; acetyl-CoA carboxylase carboxyl transferase subunit beta: accD (Q91_1084); acetyl-CoA carboxylase biotin carboxyl carrier protein: accB2 (Q91_1853).
Succinate <=> Succinyl-CoA. ATP + Succinate + CoA <=> ADP + Orthophosphate + Succinyl-CoA (R00405, EC 6.2.1.5). Catalysed by succinyl-CoA synthetase alpha subunit: Q91_0297; succinyl-CoA synthetase beta subunit: sucC (Q91_0296).

## Compounds on the reference map, across all species
Acetyl-CoA; Succinate; Thiamin diphosphate; Malonyl-CoA; Succinyl-CoA; beta-Alanine; Propanoyl-CoA; 2-Oxobutanoate; Glycerone phosphate; Propanoate; (S)-Lactate; 3-Oxopropanoate; (S)-Lactaldehyde; Propanal; Acrylic acid; Methylglyoxal; Propane-1,2-diol; (S)-Methylmalonyl-CoA; Propynoate; Lactoyl-CoA; Propenoyl-CoA; 3-Hydroxypropanoate; (R)-Methylmalonyl-CoA; Methylmalonate; 2-Methylcitrate; beta-Alanyl-CoA; Propanoyl phosphate; (Z)-But-2-ene-1,2,3-tricarboxylate; (2S,3R)-3-Hydroxybutane-1,2,3-tricarboxylate; Hydroxyacetone; 3-Hydroxypropionyl-CoA; Propane-1-ol; Propionyladenylate; 2-Hydroxybutanoic acid; 3-Oxopropionyl-CoA; (S)-Methylmalonate semialdehyde; Enzyme N6-(lipoyl)lysine; Enzyme N6-(dihydrolipoyl)lysine; 2-(alpha-Hydroxypropyl)thiamine diphosphate; Enzyme N6-(S-propyldihydrolipoyl)lysine; 2-Methyl-trans-aconitate

## Modules complete in this genome
Methylcitrate cycle (M00982)

## Related pathways
Glycolysis / Gluconeogenesis; Citrate cycle (TCA cycle); Glycine, serine and threonine metabolism; Cysteine and methionine metabolism; Valine, leucine and isoleucine degradation; beta-Alanine metabolism; Pyruvate metabolism; C5-Branched dibasic acid metabolism; Pantothenate and CoA biosynthesis
